A KEGG organism pathway
Organism: Pantoea sp. At-9b (Prokaryotes > Bacteria > Enterobacteria > Pantoea)
Projected from a reference pathway through KEGG orthologs, so not all of it need apply to this organism.

[Reaction sequence 1 (genes listed for only part of it)]
1) GTP => Formamidopyrimidine nucleoside triphosphate. GTP + H2O <=> Formamidopyrimidine nucleoside triphosphate (R00428, EC 3.5.4.16). Catalysed by GTP cyclohydrolase IA: Pat9b_2641.
2) Formamidopyrimidine nucleoside triphosphate => 2,5-Diaminopyrimidine nucleoside triphosphate. Formamidopyrimidine nucleoside triphosphate + H2O <=> 2,5-Diaminopyrimidine nucleoside triphosphate + Formate (R05046, EC 3.5.4.16). Catalysed by GTP cyclohydrolase IA: Pat9b_2641.
3) 2,5-Diaminopyrimidine nucleoside triphosphate <=> 2,5-Diamino-6-(5'-triphosphoryl-3',4'-trihydroxy-2'-oxopentyl)-amino-4-oxopyrimidine (R05048, EC 3.5.4.16). Catalysed by GTP cyclohydrolase IA: Pat9b_2641.
4) 2,5-Diamino-6-(5'-triphosphoryl-3',4'-trihydroxy-2'-oxopentyl)-amino-4-oxopyrimidine => 7,8-Dihydroneopterin 3'-triphosphate. 7,8-Dihydroneopterin 3'-triphosphate + H2O <=> 2,5-Diamino-6-(5'-triphosphoryl-3',4'-trihydroxy-2'-oxopentyl)-amino-4-oxopyrimidine (R04639, EC 3.5.4.16). Catalysed by GTP cyclohydrolase IA: Pat9b_2641.
5) 7,8-Dihydroneopterin 3'-triphosphate => Dihydroneopterin phosphate. 7,8-Dihydroneopterin 3'-triphosphate + H2O <=> Dihydroneopterin phosphate + Diphosphate (R04638, EC 3.6.1.67). Catalysed by dihydroneopterin triphosphate diphosphatase: Pat9b_2313.
6) Dihydroneopterin phosphate => 7,8-Dihydroneopterin. Reaction R04621. No gene is listed for this step.
Alternative to steps 5-6: 7,8-Dihydroneopterin 3'-triphosphate => 7,8-Dihydroneopterin. 7,8-Dihydroneopterin 3'-triphosphate + 3 H2O <=> 7,8-Dihydroneopterin + 3 Orthophosphate (R04620, EC 3.1.3.1). Catalysed by alkaline phosphatase: Pat9b_2358.
7) 7,8-Dihydroneopterin => 6-(Hydroxymethyl)-7,8-dihydropterin. 7,8-Dihydroneopterin <=> Glycolaldehyde + 6-(Hydroxymethyl)-7,8-dihydropterin (R03504, EC 4.1.2.25). Catalysed by 7,8-dihydroneopterin aldolase/epimerase/oxygenase: Pat9b_3396.
8) 6-(Hydroxymethyl)-7,8-dihydropterin => 6-Hydroxymethyl-7,8-dihydropterin diphosphate. ATP + 6-(Hydroxymethyl)-7,8-dihydropterin <=> AMP + 6-Hydroxymethyl-7,8-dihydropterin diphosphate (R03503, EC 2.7.6.3). Catalysed by 2-amino-4-hydroxy-6-hydroxymethyldihydropteridine diphosphokinase: Pat9b_0724.
9) From the product of step 7: 6-(Hydroxymethyl)-7,8-dihydropterin => Dihydropteroate. 6-(Hydroxymethyl)-7,8-dihydropterin + 4-Aminobenzoate <=> Dihydropteroate + H2O (R03066, EC 2.5.1.15). Catalysed by dihydropteroate synthase: Pat9b_0503.
10) From the product of step 8: 6-Hydroxymethyl-7,8-dihydropterin diphosphate => Dihydropteroate. 6-Hydroxymethyl-7,8-dihydropterin diphosphate + 4-Aminobenzoate <=> Diphosphate + Dihydropteroate (R03067, EC 2.5.1.15). Catalysed by dihydropteroate synthase: Pat9b_0503.
11) Dihydropteroate => Dihydrofolate. ATP + Dihydropteroate + L-Glutamate <=> ADP + Orthophosphate + Dihydrofolate (R02237, EC 6.3.2.12, 6.3.2.17). Catalysed by dihydrofolate synthase / folylpolyglutamate synthase: Pat9b_2759.
12) Dihydrofolate <=> Tetrahydrofolate. Tetrahydrofolate + NAD+ <=> Dihydrofolate + NADH + H+ (R00936, EC 1.5.1.3). Catalysed by dihydrofolate reductase: Pat9b_0630. Alternatively: Tetrahydrofolate + NADP+ <=> Dihydrofolate + NADPH + H+ (R00939, EC 1.5.1.3). Catalysed by dihydrofolate reductase: Pat9b_0630.

[Reaction sequence 2]
1) GTP => Formamidopyrimidine nucleoside triphosphate. Reaction R00428 (Pat9b_2641), as in step 1 of reaction sequence 1.
2) Formamidopyrimidine nucleoside triphosphate => 2,5-Diaminopyrimidine nucleoside triphosphate. Reaction R05046 (Pat9b_2641), as in step 2 of reaction sequence 1.
3) 2,5-Diaminopyrimidine nucleoside triphosphate => 2,5-Diamino-6-(5'-triphosphoryl-3',4'-trihydroxy-2'-oxopentyl)-amino-4-oxopyrimidine. Reaction R05048 (Pat9b_2641), as in step 3 of reaction sequence 1.
4) 2,5-Diamino-6-(5'-triphosphoryl-3',4'-trihydroxy-2'-oxopentyl)-amino-4-oxopyrimidine => 7,8-Dihydroneopterin 3'-triphosphate. Reaction R04639 (Pat9b_2641), as in step 4 of reaction sequence 1.
5) 7,8-Dihydroneopterin 3'-triphosphate => 6-Carboxy-5,6,7,8-tetrahydropterin. 7,8-Dihydroneopterin 3'-triphosphate + H2O <=> 6-Carboxy-5,6,7,8-tetrahydropterin + Acetaldehyde + Triphosphate (R09959, EC 4.1.2.50). Catalysed by 6-pyruvoyltetrahydropterin/6-carboxytetrahydropterin synthase: Pat9b_3089.
6) 6-Carboxy-5,6,7,8-tetrahydropterin => 7-Carboxy-7-carbaguanine. 6-Carboxy-5,6,7,8-tetrahydropterin <=> 7-Carboxy-7-carbaguanine + Ammonia (R10002, EC 4.3.99.3). Catalysed by 7-carboxy-7-deazaguanine synthase: Pat9b_3091.
7) 7-Carboxy-7-carbaguanine => 7-Cyano-7-carbaguanine. 2 ATP + Ammonia + 7-Carboxy-7-carbaguanine <=> 2 AMP + 2 Diphosphate + 7-Cyano-7-carbaguanine (R09978, EC 6.3.4.20). Catalysed by 7-cyano-7-deazaguanine synthase: Pat9b_0950.
8) 7-Cyano-7-carbaguanine => 7-Aminomethyl-7-carbaguanine. 7-Aminomethyl-7-carbaguanine + 2 NADP+ <=> 7-Cyano-7-carbaguanine + 2 NADPH + 2 H+ (R07605, EC 1.7.1.13). Catalysed by 7-cyano-7-deazaguanine reductase: Pat9b_3109, Pat9b_3310.

[Reaction sequence 3]
1) GTP => (8S)-3',8-Cyclo-7,8-dihydroguanosine 5'-triphosphate. GTP + S-Adenosyl-L-methionine + Reduced acceptor <=> (8S)-3',8-Cyclo-7,8-dihydroguanosine 5'-triphosphate + 5'-Deoxyadenosine + L-Methionine + Acceptor (R09394, EC 4.1.99.22). Catalysed by GTP 3',8-cyclase: Pat9b_1168.
2) (8S)-3',8-Cyclo-7,8-dihydroguanosine 5'-triphosphate => Precursor Z. (8S)-3',8-Cyclo-7,8-dihydroguanosine 5'-triphosphate + H2O <=> Precursor Z + Diphosphate (R11372, EC 4.6.1.17). Catalysed by cyclic pyranopterin monophosphate synthase: Pat9b_1170.
3) Precursor Z => Molybdopterin. Precursor Z + 2 Thiocarboxy-[sulfur-carrier protein] <=> Molybdopterin + 2 Sulfur-carrier protein (R09395, EC 2.8.1.12). Catalysed by molybdopterin synthase catalytic subunit: Pat9b_1172.
4) Molybdopterin => Adenylated molybdopterin. ATP + Molybdopterin <=> Diphosphate + Adenylated molybdopterin (R09726, EC 2.7.7.75). Catalysed by molybdopterin adenylyltransferase: Pat9b_1169; molybdopterin adenylyltransferase: Pat9b_0613.
5) Adenylated molybdopterin => Molybdoenzyme molybdenum cofactor. Adenylated molybdopterin + Molybdate <=> Molybdoenzyme molybdenum cofactor + AMP + H2O (R09735, EC 2.10.1.1). Catalysed by molybdopterin molybdotransferase: Pat9b_1266.

[Further reactions]
GTP => 2,5-Diamino-6-(5-phospho-D-ribosylamino)pyrimidin-4(3H)-one. GTP + 4 H2O <=> Formate + 2,5-Diamino-6-(5-phospho-D-ribosylamino)pyrimidin-4(3H)-one + 2 Orthophosphate (R00425, EC 3.5.4.25). Catalysed by GTP cyclohydrolase II: Pat9b_2073.
7,8-Dihydroneopterin 3'-triphosphate => 6-Pyruvoyltetrahydropterin. 7,8-Dihydroneopterin 3'-triphosphate <=> 6-Pyruvoyltetrahydropterin + Triphosphate (R04286, EC 4.2.3.12). Catalysed by 6-pyruvoyltetrahydropterin/6-carboxytetrahydropterin synthase: Pat9b_3089.
7,8-Dihydroneopterin => 7,8-Dihydroxanthopterin. 7,8-Dihydroneopterin + Oxygen <=> 7,8-Dihydroxanthopterin + Formate + Glycolaldehyde (R11037, EC 1.13.11.81). Catalysed by 7,8-dihydroneopterin aldolase/epimerase/oxygenase: Pat9b_3396.
7,8-Dihydroneopterin <=> 7,8-Dihydromonapterin (R11073, EC 5.1.99.8). Catalysed by 7,8-dihydroneopterin aldolase/epimerase/oxygenase: Pat9b_3396.
Dihydrofolate <=> Folate. Dihydrofolate + NAD+ <=> Folate + NADH + H+ (R02235, EC 1.5.1.3). Catalysed by dihydrofolate reductase: Pat9b_0630.
Folate => Tetrahydrofolate. Tetrahydrofolate + 2 NAD+ <=> Folate + 2 NADH + 2 H+ (R00937, EC 1.5.1.3). Catalysed by dihydrofolate reductase: Pat9b_0630.
Tetrahydrofolate <=> THF-L-glutamate. ATP + Tetrahydrofolate + L-Glutamate <=> ADP + Orthophosphate + THF-L-glutamate (R00942, EC 6.3.2.17). Catalysed by dihydrofolate synthase / folylpolyglutamate synthase: Pat9b_2759.
Folate => Tetrahydrofolate. Tetrahydrofolate + 2 NADP+ <=> Folate + 2 NADPH + 2 H+ (R00940, EC 1.5.1.3). Catalysed by dihydrofolate reductase: Pat9b_0630.
Dihydrofolate <=> Folate. Dihydrofolate + NADP+ <=> Folate + NADPH + H+ (R02236, EC 1.5.1.3). Catalysed by dihydrofolate reductase: Pat9b_0630.
7,8-Dihydrobiopterin => Tetrahydrobiopterin. Tetrahydrobiopterin + NADP+ <=> 7,8-Dihydrobiopterin + NADPH + H+ (R11765, EC 1.5.1.3). Catalysed by dihydrofolate reductase: Pat9b_0630.
Molybdoenzyme molybdenum cofactor => Guanylyl molybdenum cofactor. Molybdoenzyme molybdenum cofactor + GTP <=> Guanylyl molybdenum cofactor + Diphosphate (R11581, EC 2.7.7.77). Catalysed by molybdenum cofactor guanylyltransferase: Pat9b_3952.
Molybdoenzyme molybdenum cofactor => Cytidylyl molybdenum cofactor. Molybdoenzyme molybdenum cofactor + CTP <=> Cytidylyl molybdenum cofactor + Diphosphate (R11582, EC 2.7.7.76). Catalysed by molybdenum cofactor cytidylyltransferase: Pat9b_5170.
Chorismate => 4-Amino-4-deoxychorismate. Chorismate + L-Glutamine <=> 4-Amino-4-deoxychorismate + L-Glutamate (R01716, EC 2.6.1.85). Catalysed by para-aminobenzoate synthetase component II: Pat9b_3673; para-aminobenzoate synthetase component I: Pat9b_2231.
4-Amino-4-deoxychorismate => 4-Aminobenzoate. 4-Amino-4-deoxychorismate <=> 4-Aminobenzoate + Pyruvate (R05553, EC 4.1.3.38). Catalysed by 4-amino-4-deoxychorismate lyase: Pat9b_1485.
THF-polyglutamate <=> THF-polyglutamate. ATP + THF-polyglutamate(n) + L-Glutamate <=> ADP + Orthophosphate + THF-polyglutamate(n+1) (R04241, EC 6.3.2.17). Catalysed by dihydrofolate synthase / folylpolyglutamate synthase: Pat9b_2759.

The pathway described above: Folate biosynthesis - Pantoea sp. At-9b
KEGG pathway pao00790
Class: Metabolism > Metabolism of cofactors and vitamins

[Modules complete in this genome]
Tetrahydrofolate biosynthesis, GTP => THF (M00126)
Molybdenum cofactor biosynthesis, GTP => molybdenum cofactor (M00880)
PreQ1 biosynthesis, GTP => 7-Aminomethyl-7-deazaguanine (M00988)
